MapMan bin: Carbohydrate metabolism > trehalose metabolism > trehalose-6-phosphate synthase
Species: Spirodela polyrhiza
Database: MapMan bin assignment (MapMan store resource 545)
Identifier: 3.3.1
Parent bin: Carbohydrate metabolism > trehalose metabolism

Genes assigned to this bin (2):
- spipo18g0018200
- spipo19g0001000
